C21-steroid hormone metabolism in Climacteris rufus

Class: Lipid metabolism. Proteins placed by automatic annotation (unreviewed entries).

Member: cholesterol monooxygenase (side-chain-cleaving) (EC 1.14.15.6). Genes: Cyp11a1_0 (CLIRUF_R06976, A0A7K6QXA6), Cyp11a1_1 (CLIRUF_R15813, A0A7K6QXJ3)
  6 reduced [adrenodoxin] + cholesterol + 3 O2 + 6 H(+) = 4-methylpentanal + pregnenolone + 6 oxidized [adrenodoxin] + 4 H2O [RHEA:35739]
